# Phenylalanine metabolism - Tateyamaria omphalii
KEGG pathway tom00360
Organism: Tateyamaria omphalii (Prokaryotes > Bacteria > Alphaproteobacteria > Tateyamaria)
The steps and any description are KEGG's general ones. This genome's genes are matched to them by orthology.
Class: Metabolism > Amino acid metabolism

## Phenylacetate degradation, phenylaxetate => acetyl-CoA/succinyl-CoA (module M00878, partly present)
1. Phenylacetic acid => Phenylacetyl-CoA. ATP + Phenylacetic acid + CoA <=> AMP + Diphosphate + Phenylacetyl-CoA (R02539, EC 6.2.1.30). Catalysed by phenylacetate-CoA ligase: BWR18_15945.
2. Phenylacetyl-CoA => 2-(1,2-Epoxy-1,2-dihydrophenyl)acetyl-CoA. Phenylacetyl-CoA + Oxygen + NADPH + H+ <=> 2-(1,2-Epoxy-1,2-dihydrophenyl)acetyl-CoA + H2O + NADP+ (R09838, EC 1.14.13.149). Catalysed by ring-1,2-phenylacetyl-CoA epoxidase subunit PaaA: BWR18_16970; ring-1,2-phenylacetyl-CoA epoxidase subunit PaaB: BWR18_16960; ring-1,2-phenylacetyl-CoA epoxidase subunit PaaC: BWR18_16955; ring-1,2-phenylacetyl-CoA epoxidase subunit PaaD: BWR18_16950; ring-1,2-phenylacetyl-CoA epoxidase subunit PaaE: BWR18_16940.
3. 2-(1,2-Epoxy-1,2-dihydrophenyl)acetyl-CoA <=> 2-Oxepin-2(3H)-ylideneacetyl-CoA (R09837, EC 5.3.3.18). Catalysed by 2-(1,2-epoxy-1,2-dihydrophenyl)acetyl-CoA isomerase: BWR18_08350.
4. 2-Oxepin-2(3H)-ylideneacetyl-CoA => 3-Oxo-5,6-dehydrosuberyl-CoA semialdehyde. 2-Oxepin-2(3H)-ylideneacetyl-CoA + H2O <=> 3-Oxo-5,6-dehydrosuberyl-CoA semialdehyde (R09836, EC 3.3.2.12). Catalysed by oxepin-CoA hydrolase / 3-oxo-5,6-dehydrosuberyl-CoA semialdehyde dehydrogenase: BWR18_16935.
5. 3-Oxo-5,6-dehydrosuberyl-CoA semialdehyde => 3-Oxo-5,6-dehydrosuberyl-CoA. 3-Oxo-5,6-dehydrosuberyl-CoA semialdehyde + NADP+ + H2O <=> 3-Oxo-5,6-dehydrosuberyl-CoA + NADPH + H+ (R09820, EC 1.2.1.91). Catalysed by oxepin-CoA hydrolase / 3-oxo-5,6-dehydrosuberyl-CoA semialdehyde dehydrogenase: BWR18_16935.
6. 3-Oxo-5,6-dehydrosuberyl-CoA => 5-Carboxy-2-pentenoyl-CoA. 3-Oxo-5,6-dehydrosuberyl-CoA + CoA <=> 5-Carboxy-2-pentenoyl-CoA + Acetyl-CoA (R09839, EC 2.3.1.223). Catalysed by 2-(1,2-epoxy-1,2-dihydrophenyl)acetyl-CoA isomerase: BWR18_08350.
7. 5-Carboxy-2-pentenoyl-CoA => (3S)-3-Hydroxyadipyl-CoA. Reaction R06942. No gene is listed for this step.
8. (3S)-3-Hydroxyadipyl-CoA => 3-Oxoadipyl-CoA. (3S)-3-Hydroxyadipyl-CoA + NAD+ <=> 3-Oxoadipyl-CoA + NADH + H+ (R06941, EC 1.1.1.157). Catalysed by 3-hydroxybutyryl-CoA dehydrogenase: BWR18_13525.
9. 3-Oxoadipyl-CoA => Succinyl-CoA. Reaction R00829. No gene is listed for this step.

## Further reactions
trans-Cinnamate => cis-3-(3-Carboxyethenyl)-3,5-cyclohexadiene-1,2-diol. trans-Cinnamate + Oxygen + NADH + H+ <=> cis-3-(3-Carboxyethenyl)-3,5-cyclohexadiene-1,2-diol + NAD+ (R06783, EC 1.14.12.19). Catalysed by 3-phenylpropionate/trans-cinnamate dioxygenase ferredoxin reductase component: BWR18_14865.
trans-3-Hydroxycinnamate => trans-2,3-Dihydroxycinnamate. trans-3-Hydroxycinnamate + Oxygen + NADH + H+ <=> trans-2,3-Dihydroxycinnamate + H2O + NAD+ (R06787, EC 1.14.13.127). Catalysed by 3-(3-hydroxy-phenyl)propionate hydroxylase: BWR18_01940.
3-(3-Hydroxyphenyl)propanoic acid => 3-(2,3-Dihydroxyphenyl)propanoate. 3-(3-Hydroxyphenyl)propanoic acid + Oxygen + NADH + H+ <=> 3-(2,3-Dihydroxyphenyl)propanoate + H2O + NAD+ (R06786, EC 1.14.13.127). Catalysed by 3-(3-hydroxy-phenyl)propionate hydroxylase: BWR18_01940.
Phenylpropanoate => cis-3-(Carboxy-ethyl)-3,5-cyclo-hexadiene-1,2-diol. Phenylpropanoate + Oxygen + NADH + H+ <=> cis-3-(Carboxy-ethyl)-3,5-cyclo-hexadiene-1,2-diol + NAD+ (R06782, EC 1.14.12.19). Catalysed by 3-phenylpropionate/trans-cinnamate dioxygenase ferredoxin reductase component: BWR18_14865.
Phenylacetyl-CoA => Phenylacetic acid. Phenylacetyl-CoA + H2O <=> Phenylacetic acid + CoA (R09840, EC 3.1.2.-). Catalysed by acyl-CoA thioesterase: BWR18_15940.
Phenylpyruvate <=> L-Phenylalanine. L-Phenylalanine + 2-Oxoglutarate <=> Phenylpyruvate + L-Glutamate (R00694, EC 2.6.1.1, 2.6.1.9). Catalysed by aspartate aminotransferase: BWR18_04390; aspartate aminotransferase: BWR18_14940; histidinol-phosphate aminotransferase: BWR18_09875, BWR18_11695.
D-Phenylalanine => Phenylpyruvate. D-Phenylalanine + H2O + Quinone <=> Phenylpyruvate + Ammonia + Hydroquinone (R01374, EC 1.4.5.1). Catalysed by D-amino-acid dehydrogenase: BWR18_19170.
Phenylpyruvate => 2-Hydroxyphenylacetate. Phenylpyruvate + Oxygen <=> 2-Hydroxyphenylacetate + CO2 (R01372, EC 1.13.11.27). Catalysed by 4-hydroxyphenylpyruvate dioxygenase: BWR18_09455.
D-Phenylalanine <=> Phenylpyruvate. D-Phenylalanine + 2-Oxoglutarate <=> Phenylpyruvate + D-Glutamate (R01582, EC 2.6.1.21). Catalysed by D-alanine transaminase: BWR18_14520.
2-Phenylacetamide => Phenylacetic acid. 2-Phenylacetamide + H2O <=> Phenylacetic acid + Ammonia (R02540, EC 3.5.1.4). Catalysed by amidase: BWR18_03625, BWR18_05815.
L-Phenylalanine => 2-Phenylacetamide. L-Phenylalanine + Oxygen <=> 2-Phenylacetamide + CO2 (R00698, EC 1.11.1.21). Catalysed by catalase-peroxidase: BWR18_18620.
L-Phenylalanine => Phenethylamine. L-Phenylalanine <=> Phenethylamine + CO2 (R00699, EC 4.1.1.28). Catalysed by aromatic-L-amino-acid/L-tryptophan decarboxylase: BWR18_00555.
Phenethylamine <=> Phenylacetaldehyde. Phenethylamine + Oxygen + H2O <=> Phenylacetaldehyde + Ammonia + Hydrogen peroxide (R02613, EC 1.4.3.4). Catalysed by monoamine oxidase: BWR18_15485.
